# Arachidonic acid metabolism - Cercocebus atys (sooty mangabey)
KEGG pathway caty00590
Organism: Cercocebus atys (sooty mangabey) (Eukaryotes > Animals > Mammals > Primates)
Genes are placed on KEGG's reference pathway by orthology. The organism may not use every step.
Class: Metabolism > Lipid metabolism

Reactions:
- Phosphatidylcholine <=> Arachidonate. Phosphatidylcholine + H2O <=> 1-Acyl-sn-glycero-3-phosphocholine + Arachidonate (R01317, EC 3.1.1.4). Catalysed by secretory phospholipase A2: PLA2G12A (105571426), PLA2G10 (105572203), PLA2G3 (105575741), PLA2G1B (105590935), PLA2G2C (105595050), PLA2G5 (105595052), PLA2G2D (105595053), PLA2G2F (105595054), PLA2G2A (105595055), PLA2G2E (105595056), PLA2G12B (105597315); phospholipase B1, membrane-associated: PLB1 (105578433); cytosolic phospholipase A2: PLA2G4B (105574211), PLA2G4E (105574213), PLA2G4F (105574214), PLA2G4D (105574265), PLA2G4A (105579889), PLA2G4C (105595443); calcium-independent phospholipase A2: PLA2G6 (105575872); HRAS-like suppressor 3: PLAAT3 (105577518), PLAAT2 (105577519).
- Arachidonate => Prostaglandin G2. Arachidonate + 2 Oxygen <=> Prostaglandin G2 (R01590, EC 1.14.99.1). Catalysed by prostaglandin-endoperoxide synthase 1: PTGS1 (105599950); prostaglandin-endoperoxide synthase 2: PTGS2 (105579902).
- Prostaglandin G2 => Prostaglandin H2. Prostaglandin H2 + Acceptor + H2O <=> Prostaglandin G2 + Reduced acceptor (R00073, EC 1.14.99.1). Catalysed by prostaglandin-endoperoxide synthase 1: PTGS1; prostaglandin-endoperoxide synthase 2: PTGS2.
- Prostaglandin F2alpha => 15-Keto-prostaglandin F2alpha. Prostaglandin F2alpha + NAD+ <=> 15-Keto-prostaglandin F2alpha + NADH + H+ (R02683, EC 1.1.1.141). Catalysed by 15-hydroxyprostaglandin dehydrogenase (NAD): HPGD (105597786).
- Prostaglandin H2 <=> Prostaglandin E2 (R02265, EC 5.3.99.3). Catalysed by microsomal prostaglandin-E synthase 2: PTGES2 (105576238); microsomal prostaglandin-E synthase 1: PTGES (105576191); cytosolic prostaglandin-E synthase: 105594069.
- Prostaglandin E2 => (5Z,13E)-11alpha-Hydroxy-9,15-dioxoprost-5,13-dienoate. Prostaglandin E2 + NAD+ <=> (5Z,13E)-11alpha-Hydroxy-9,15-dioxoprost-5,13-dienoate + NADH + H+ (R02580, EC 1.1.1.141). Catalysed by 15-hydroxyprostaglandin dehydrogenase (NAD): HPGD.
- (5Z,13E)-11alpha-Hydroxy-9,15-dioxoprost-5,13-dienoate => (5Z)-11alpha-Hydroxy-9,15-dioxoprostanoate. (5Z)-11alpha-Hydroxy-9,15-dioxoprostanoate + NAD+ <=> (5Z,13E)-11alpha-Hydroxy-9,15-dioxoprost-5,13-dienoate + NADH + H+ (R04556, EC 1.3.1.48). Catalysed by prostaglandin reductase 3: PTGR3 (105596478); prostaglandin reductase 1: 105595570, 105599873; prostaglandin reductase 2: PTGR2 (105590834).
- (5Z,13E)-11alpha-Hydroxy-9,15-dioxoprost-5,13-dienoate => (5Z)-11alpha-Hydroxy-9,15-dioxoprostanoate. (5Z)-11alpha-Hydroxy-9,15-dioxoprostanoate + NADP+ <=> (5Z,13E)-11alpha-Hydroxy-9,15-dioxoprost-5,13-dienoate + NADPH + H+ (R04557, EC 1.3.1.48). Catalysed by prostaglandin reductase 3: PTGR3; prostaglandin reductase 1: 105595570, 105599873; prostaglandin reductase 2: PTGR2.
- Prostaglandin E2 => Prostaglandin F2alpha. Prostaglandin F2alpha + NADP+ <=> Prostaglandin E2 + NADPH + H+ (R02581, EC 1.1.1.184, 1.1.1.189). Catalysed by carbonyl reductase 1: CBR1 (105575413); carbonyl reductase 3: CBR3 (105575414).
- Prostaglandin H2 <=> Prostaglandin D2 (R02266, EC 5.3.99.2). Catalysed by prostaglandin-H2 D-isomerase: PTGDS (105580598); prostaglandin-H2 D-isomerase / glutathione transferase: HPGDS (105572356).
- Prostaglandin D2 => 11-epi-Prostaglandin F2alpha. 11-epi-Prostaglandin F2alpha + NADP+ <=> Prostaglandin D2 + H+ + NADPH (R02799, EC 1.1.1.188). Catalysed by aldo-keto reductase family 1 member C3: 105587690, 105597446, 105597481.
- Prostaglandin H2 <=> Prostaglandin I2 (R02267, EC 5.3.99.4). Catalysed by prostacyclin synthase: PTGIS (105585406).
- Prostaglandin H2 <=> Thromboxane A2 (R02268, EC 5.3.99.5). Catalysed by thromboxane-A synthase: TBXAS1 (105589661).
- Prostaglandin H2 => Prostaglandin F2alpha. Thioredoxin + Prostaglandin H2 <=> Thioredoxin disulfide + Prostaglandin F2alpha (R09506, EC 1.11.1.20). Catalysed by prostamide/prostaglandin F2alpha synthase: PRXL2B (105594459).
- Arachidonate => 15(S)-HPETE. Arachidonate + Oxygen <=> 15(S)-HPETE (R01593, EC 1.13.11.33). Catalysed by arachidonate 15-lipoxygenase: ALOX15 (105583615), 105584566; arachidonate 15-lipoxygenase (second type) / 8-lipoxygenase (S-type): ALOX15B (105581986).
- 15(S)-HPETE => (15S)-15-Hydroxy-5,8,11-cis-13-trans-eicosatetraenoate. 2 Glutathione + 15(S)-HPETE <=> Glutathione disulfide + (15S)-15-Hydroxy-5,8,11-cis-13-trans-eicosatetraenoate + H2O (R07035, EC 1.11.1.12). Catalysed by phospholipid-hydroperoxide glutathione peroxidase: GPX4 (105591702).
- 15(S)-HPETE <=> 15H-11,12-EETA (R07042, EC 1.14.14.1). Catalysed by cytochrome P450 family 2 subfamily C: 105576142, CYP2C76 (105581754); cytochrome P450 family 2 subfamily J: CYP2J2 (105595967); cytochrome P450 family 2 subfamily C8: CYP2C93 (105576140), CYP2C8 (105576141), 105587200.
- 15H-11,12-EETA => 11,12,15-THETA. 15H-11,12-EETA + H2O <=> 11,12,15-THETA (R07044, EC 1.14.14.1). Catalysed by cytochrome P450 family 2 subfamily J: CYP2J2.
- 15(S)-HPETE <=> 11H-14,15-EETA (R07043, EC 1.14.14.1). Catalysed by cytochrome P450 family 2 subfamily C: 105576142, CYP2C76; cytochrome P450 family 2 subfamily J: CYP2J2; cytochrome P450 family 2 subfamily C8: CYP2C93, CYP2C8, 105587200.
- 11H-14,15-EETA => 11,14,15-THETA. 11H-14,15-EETA + H2O <=> 11,14,15-THETA (R07045, EC 1.14.14.1). Catalysed by cytochrome P450 family 2 subfamily J: CYP2J2.
- Arachidonate => 5(S)-HPETE. Arachidonate + Oxygen <=> 5(S)-HPETE (R01595, EC 1.13.11.34). Catalysed by arachidonate 5-lipoxygenase: ALOX5 (105576135).
- 5(S)-HPETE => Leukotriene A4. 5(S)-HPETE <=> Leukotriene A4 + H2O (R03058, EC 1.13.11.34). Catalysed by arachidonate 5-lipoxygenase: ALOX5.
- Leukotriene A4 => Leukotriene B4. Leukotriene A4 + H2O <=> Leukotriene B4 (R03057, EC 3.3.2.6). Catalysed by leukotriene-A4 hydrolase: LTA4H (105573420).
- Leukotriene B4 => 12-Keto-leukotriene B4. Leukotriene B4 + NAD+ <=> 12-Keto-leukotriene B4 + H+ + NADH (R03863, EC 1.3.1.48). Catalysed by prostaglandin reductase 3: PTGR3; prostaglandin reductase 1: 105595570, 105599873; prostaglandin reductase 2: PTGR2.
- Leukotriene B4 => 12-Keto-leukotriene B4. Leukotriene B4 + NADP+ <=> 12-Keto-leukotriene B4 + H+ + NADPH (R03864, EC 1.3.1.48). Catalysed by prostaglandin reductase 3: PTGR3; prostaglandin reductase 1: 105595570, 105599873; prostaglandin reductase 2: PTGR2.
- Leukotriene B4 => 20-OH-Leukotriene B4. Leukotriene B4 + [Reduced NADPH---hemoprotein reductase] + Oxygen <=> 20-OH-Leukotriene B4 + [Oxidized NADPH---hemoprotein reductase] + H2O (R03866, EC 1.14.14.94). Catalysed by phylloquinone omega-hydroxylase / docosahexaenoic acid omega-hydroxylase / leukotriene-B4 20-monooxygenase: CYP4F3 (105601614), CYP4F2 (105601627).
- Leukotriene A4 => Leukotriene C4. Leukotriene A4 + Glutathione <=> Leukotriene C4 (R03059, EC 4.4.1.20). Catalysed by leukotriene-C4 synthase: LTC4S (105590406).
- Leukotriene C4 => Leukotriene D4. Leukotriene C4 + H2O <=> Leukotriene D4 + L-Glutamate (R09875, EC 3.4.19.14). Catalysed by gamma-glutamyltranspeptidase / glutathione hydrolase / leukotriene-C4 hydrolase: 105572754, GGT1 (105576125), 105599372, GGT5 (105599373).
- 5(S)-HPETE => 5(S)-HETE. 2 Glutathione + 5(S)-HPETE <=> Glutathione disulfide + 5(S)-HETE + H2O (R07034, EC 1.11.1.12). Catalysed by phospholipid-hydroperoxide glutathione peroxidase: GPX4.
- Arachidonate => 12(S)-HPETE. Arachidonate + Oxygen <=> 12(S)-HPETE (R01596, EC 1.13.11.31). Catalysed by arachidonate 12-lipoxygenase: ALOX12 (105582822), 105584566.
- 12(S)-HPETE <=> Hepoxilin A3 (R07039, EC 5.4.4.7). Catalysed by hydroperoxy icosatetraenoate dehydratase/isomerase: ALOXE3 (105581968).
- 12(S)-HPETE <=> Hepoxilin B3 (R07040, EC 5.4.4.7). Catalysed by hydroperoxy icosatetraenoate dehydratase/isomerase: ALOXE3.
- 12(S)-HPETE => 12(S)-HETE. 2 Glutathione + 12(S)-HPETE <=> Glutathione disulfide + 12(S)-HETE + H2O (R13043, EC 1.11.1.12). Catalysed by phospholipid-hydroperoxide glutathione peroxidase: GPX4.
- 12(S)-HPETE => 12-OxoETE. 12(S)-HPETE <=> 12-OxoETE + H2O (R13045, EC 4.2.1.152). Catalysed by hydroperoxy icosatetraenoate dehydratase/isomerase: ALOXE3.
- Arachidonate => 12(R)-HPETE. Arachidonate + Oxygen <=> 12(R)-HPETE (R07038, EC 1.13.11.-). Catalysed by arachidonate 12-lipoxygenase (R-type): ALOX12B (105581980).
- 12(R)-HPETE => 12-OxoETE. 12(R)-HPETE <=> 12-OxoETE + H2O (R13044, EC 4.2.1.152). Catalysed by hydroperoxy icosatetraenoate dehydratase/isomerase: ALOXE3.
- Arachidonate => 20-HETE. Arachidonate + [Reduced NADPH---hemoprotein reductase] + Oxygen <=> 20-HETE + [Oxidized NADPH---hemoprotein reductase] + H2O (R07041, EC 1.14.14.80). Catalysed by long-chain fatty acid omega-monooxygenase: CYP2U1 (105571408); phylloquinone omega-hydroxylase / docosahexaenoic acid omega-hydroxylase / leukotriene-B4 20-monooxygenase: CYP4F3, CYP4F2.
- Arachidonate => 19(S)-HETE. Arachidonate + [Reduced NADPH---hemoprotein reductase] + Oxygen <=> 19(S)-HETE + [Oxidized NADPH---hemoprotein reductase] + H2O (R07046, EC 1.14.14.1, 1.14.14.80, 1.14.14.-). Catalysed by cytochrome P450 family 2 subfamily E1: CYP2E1 (105598973), 105599024; cytochrome P450 family 2 subfamily J: CYP2J2; long-chain fatty acid omega-monooxygenase: CYP2U1; cytochrome P450 family 4 subfamily F8: CYP4F8 (105601615).
- Arachidonate => 14,15-EET. Arachidonate + Oxygen + NADPH + H+ <=> 14,15-EET + NADP+ + H2O (R07048, EC 1.14.14.1, 1.14.14.-). Catalysed by cytochrome P450 family 2 subfamily C: 105576142, CYP2C76; cytochrome P450 family 2 subfamily J: CYP2J2; cytochrome P450 family 2 subfamily B6: CYP2B6 (105597999); cytochrome P450 family 2 subfamily C8: CYP2C93, CYP2C8, 105587200; cytochrome P450 family 2 subfamily C9: CYP2C19B (105575618), 105581138, CYP2C9 (105586929), CYP2C19 (105586938).
- 14,15-EET => 14,15-DHET. 14,15-EET + H2O <=> 14,15-DHET (R07108, EC 3.3.2.10). Catalysed by soluble epoxide hydrolase / lipid-phosphate phosphatase: EPHX2 (105579174).
- Arachidonate => 11,12-EET. Arachidonate + Oxygen + NADPH + H+ <=> 11,12-EET + NADP+ + H2O (R07050, EC 1.14.14.1, 1.14.14.-). Catalysed by cytochrome P450 family 2 subfamily C: 105576142, CYP2C76; cytochrome P450 family 2 subfamily J: CYP2J2; cytochrome P450 family 2 subfamily B6: CYP2B6; cytochrome P450 family 2 subfamily C8: CYP2C93, CYP2C8, 105587200; cytochrome P450 family 2 subfamily C9: CYP2C19B, 105581138, CYP2C9, CYP2C19.
- 11,12-EET => 11,12-DHET. 11,12-EET + H2O <=> 11,12-DHET (R07109, EC 3.3.2.10). Catalysed by soluble epoxide hydrolase / lipid-phosphate phosphatase: EPHX2.
- Arachidonate => 8,9-EET. Arachidonate + Oxygen + NADPH + H+ <=> 8,9-EET + NADP+ + H2O (R07051, EC 1.14.14.1, 1.14.14.-). Catalysed by cytochrome P450 family 2 subfamily C: 105576142, CYP2C76; cytochrome P450 family 2 subfamily J: CYP2J2; cytochrome P450 family 2 subfamily B6: CYP2B6; cytochrome P450 family 2 subfamily C9: CYP2C19B, 105581138, CYP2C9, CYP2C19.
- 8,9-EET => 8,9-DHET. 8,9-EET + H2O <=> 8,9-DHET (R07110, EC 3.3.2.10). Catalysed by soluble epoxide hydrolase / lipid-phosphate phosphatase: EPHX2.
- Arachidonate => 5,6-EET. Arachidonate + Oxygen + NADPH + H+ <=> 5,6-EET + NADP+ + H2O (R07052, EC 1.14.14.1, 1.14.14.-). Catalysed by cytochrome P450 family 2 subfamily C: 105576142, CYP2C76; cytochrome P450 family 2 subfamily J: CYP2J2; cytochrome P450 family 2 subfamily B6: CYP2B6.
- 5,6-EET => 5,6-DHET. 5,6-EET + H2O <=> 5,6-DHET (R07111, EC 3.3.2.10). Catalysed by soluble epoxide hydrolase / lipid-phosphate phosphatase: EPHX2.
- Arachidonate => 8(S)-HPETE. Arachidonate + Oxygen <=> 8(S)-HPETE (R07053, EC 1.13.11.-). Catalysed by arachidonate 15-lipoxygenase (second type) / 8-lipoxygenase (S-type): ALOX15B.
- Arachidonate => 16(R)-HETE. Arachidonate + Oxygen + NADPH + H+ <=> 16(R)-HETE + NADP+ + H2O (R07054, EC 1.14.14.1). Catalysed by cytochrome P450 family 2 subfamily C: 105576142, CYP2C76.

Compounds on the reference map, across all species:
Phosphatidylcholine; Arachidonate; Prostaglandin H2; Prostaglandin E2; Prostaglandin F2alpha; Prostaglandin D2; Leukotriene A4; Prostaglandin I2; Leukotriene B4; Leukotriene C4; Thromboxane A2; 20-Hydroxyleukotriene E4; 15-OxoETE; (5Z)-11alpha-Hydroxy-9,15-dioxoprostanoate; (5Z,13E)-11alpha-Hydroxy-9,15-dioxoprost-5,13-dienoate; (15S)-15-Hydroxy-5,8,11-cis-13-trans-eicosatetraenoate; (5Z,13E)-9alpha-Hydroxy-11,15-dioxoprosta-5,13-dienoate; 5(S)-HETE; 8(R)-HPETE; (5Z,13E)-6,9alpha-Epoxy-11alpha-hydroxy-15-oxoprosta-5,13-dienoate; 20-OH-Leukotriene B4; 5(S)-HPETE; 12-Keto-leukotriene B4; 20-COOH-Leukotriene B4; Leukotriene D4; Leukotriene E4; Prostaglandin A2; Prostaglandin B2; Prostaglandin C2; Prostaglandin G2; Prostaglandin J2; Delta-12-Prostaglandin J2; 11-epi-Prostaglandin F2alpha; 15-Keto-prostaglandin F2alpha; 6-Keto-prostaglandin F1alpha; 6-Keto-prostaglandin E1; Thromboxane B2; 11-Dehydro-thromboxane B2; 12(S)-HPETE; 15(S)-HPETE; Lipoxin A4; Lipoxin B4; Leukotriene F4; 9,11,15-Trihydroxy-prosta-5,13-dien-1-oic acid; 15-Deoxy-Delta12,14-PGJ2; 5-OxoETE; 20-HETE; 19(S)-HETE; 5,6-EET; 8,9-EET; 11,12-EET; 14,15-EET; 5,6-DHET; 8,9-DHET; 11,12-DHET; 14,15-DHET; 8(S)-HETE; 12(S)-HETE; 16(R)-HETE; 9(S)-HETE; 11(R)-HETE; 15H-11,12-EETA; 11,12,15-THETA; 2,3-Dinor-8-iso prostaglandin F2alpha; 2,3-Dinor-8-iso prostaglandin F1alpha; 12-OxoETE; Hepoxilin A3; Trioxilin A3; Hepoxilin B3; Trioxilin B3; 12(R)-HPETE; 11H-14,15-EETA; 11,14,15-THETA; 5,6-Epoxytetraene; 11(R)-HPETE; 9(S)-HPETE; 12(R)-HETE; 8(S)-HPETE; 8(R)-HETE

Related pathways:
- Linoleic acid metabolism
